A KEGG organism pathway
Organism: Dasypus novemcinctus (nine-banded armadillo) (Eukaryotes > Animals > Mammals > other Eutheria)
Genes are placed on KEGG's reference pathway by orthology. The organism may not use every step.

[Interactions and regulation (reference wiring, genes placed by orthology)]
* CSF1 activates CSF1R.
* CSF1R indirectly activates GRB2 and PIK3R3 group (PIK3R3, PIK3R2, PIK3R1, PIK3CB, PIK3CD, PIK3CA).
* GRB2 indirectly activates MAPK1/MAPK3.
* PIK3R3 group indirectly activates AKT2/AKT3/AKT1.
* IFNG activates IFNGR1/IFNGR2.
* IFNGR1/IFNGR2 indirectly activates STAT1.
* STAT1 indirectly inhibits TRAF6/TRAF2.
* TRAF6/TRAF2 activates the complex of MAP3K7 + TAB1/TAB2.
* TRAF6/TRAF2 binds LCK/FYN and GAB2.
* TRAF6/TRAF2 indirectly activates RAC1 and MAP3K14.
* LCK/FYN indirectly activates PIK3R3 group.
* MAP3K14 activates CHUK by phosphorylation.
* CHUK activates RELB/NFKB2 by phosphorylation.
* RELB/NFKB2 induces expression of NFATC1 and IFNB1.
* GAB2 binds PLCG2.
* RAC1 activates NCF2/NCF1/NCF4.
* IL1A/IL1B activates IL1R1.
* IL1R1 indirectly activates TRAF6/TRAF2.
* CYLD inhibits TRAF6/TRAF2.
* CYLD binds SQSTM1.
* SQSTM1 binds TRAF6/TRAF2.
* TNF activates TNFRSF1A.
* TNFRSF1A activates TRAF6/TRAF2.
* TGFB1/TGFB2 activates TGFBR1/TGFBR2.
* TNFRSF11B inhibits TNFSF11.
* TNFSF11 activates TNFRSF11A.
* TNFRSF11A activates TRAF6/TRAF2.
* TNFRSF11A indirectly activates BTK/TEC.
* TNFRSF11A indirectly activates FCGR1A/FCGR2B/101413806 [FCGR3] and TYROBP by phosphorylation.
* BTK/TEC activates PLCG2 by phosphorylation.
* BTK/TEC binds BLNK/LCP2.
* BLNK/LCP2 binds PLCG2.
* FHL2 inhibits TRAF6/TRAF2.
* MAP3K7 indirectly activates MAP2K1, MAP2K6 and MAP2K7 by phosphorylation.
* MAP3K7 activates IKBKB by phosphorylation.
* IKBKB phosphorylates NFKBIA.
* NFKBIA dissociates from NFKB1/RELA.
* NFKB1/RELA induces expression of NFATC1 and IFNB1.
* MAP2K6 activates MAPK12 group (MAPK12, MAPK11, MAPK14, MAPK13) by phosphorylation.
* MAPK12 group activates FOS group (FOS, FOSL1, FOSB, JUN, JUNB) by phosphorylation.
* FOS group induces expression of NFATC1, IFNB1, CTSK, ACP5, CALCR and ITGB3.
* MAP2K7 activates MAPK10/MAPK8/MAPK9 by phosphorylation.
* MAPK10/MAPK8/MAPK9 activates FOS group by phosphorylation.
* The complex of OSCAR group (OSCAR, 101413127 [LILR], 101418535 [LILR], 101420301 [LILR], 101425131 [LILR], 101426867 [LILR], 101435306 [LILR], 101445048 [LILR], 101446472 [LILR], 101446835 [LILR], 105744211 [LILR]) + FCGR1A/FCGR2B/101413806 [FCGR3] binds SYK.
* SYK activates BLNK/LCP2 by phosphorylation.
* The complex of TREM2/101419820 [SIRPA_B1_G] + TYROBP binds SYK.
* Hydrogen peroxide indirectly activates MAPK12 group and MAPK10/MAPK8/MAPK9.
* PPP3CC group (PPP3CC, PPP3CA, PPP3CB, PPP3R2) activates NFATC1 by dephosphorylation.
* NFATC1 induces expression of CTSK, ACP5, CALCR and ITGB3.
* IFNB1 activates IFNAR1/IFNAR2.
* IFNAR1/IFNAR2 binds JAK1/TYK2.
* JAK1/TYK2 activates STAT1/STAT2 by phosphorylation.
* STAT1/STAT2 binds IRF9.
* IRF9 indirectly inhibits FOS.
* SOCS1/SOCS3 binds JAK1/TYK2.
* CAMK4 activates CREB1 by phosphorylation.
* CREB1 induces expression of CTSK, ACP5, CALCR, ITGB3 and FOS.
* PPARG induces expression of FOS.

[Genes]
* PIK3CB (101426945): phosphatidylinositol 4,5-bisphosphate 3-kinase catalytic subunit beta isoform [K00922; EC 2.7.1.153]
* PIK3CD (101443761): phosphatidylinositol 4,5-bisphosphate 3-kinase catalytic subunit delta isoform isoform X1 [K00922; EC 2.7.1.153]
* PIK3CA (101444276): phosphatidylinositol 4,5-bisphosphate 3-kinase catalytic subunit alpha isoform [K00922; EC 2.7.1.153]
* CTSK (101441026): cathepsin K [K01371; EC 3.4.22.38]
* NFKB1 (101437556): LOW QUALITY PROTEIN: nuclear factor NF-kappa-B p105 subunit [K02580]
* PIK3R3 (101423744): phosphatidylinositol 3-kinase regulatory subunit gamma [K02649]
* PIK3R2 (101433347): phosphatidylinositol 3-kinase regulatory subunit beta [K02649]
* PIK3R1 (101435351): phosphatidylinositol 3-kinase regulatory subunit alpha isoform X1 [K02649]
* TNF (101420445): tumor necrosis factor [K03156]
* TNFRSF1A (101431862): tumor necrosis factor receptor superfamily member 1A [K03158]
* TRAF2 (101412100): TNF receptor-associated factor 2 [K03173; EC 2.3.2.27]
* TRAF6 (101438500): TNF receptor-associated factor 6 [K03175; EC 2.3.2.27]
* PPP3CC (101420075): LOW QUALITY PROTEIN: serine/threonine-protein phosphatase 2B catalytic subunit gamma isoform [K04348; EC 3.1.3.16]
* PPP3CA (101427629): serine/threonine-protein phosphatase 2B catalytic subunit alpha isoform isoform X1 [K04348; EC 3.1.3.16]
* PPP3CB (101435854): serine/threonine-protein phosphatase 2B catalytic subunit beta isoform isoform X1 [K04348; EC 3.1.3.16]
* GRB2 (101422156): growth factor receptor-bound protein 2 [K04364]
* MAP2K1 (101435268): dual specificity mitogen-activated protein kinase kinase 1 isoform X1 [K04368; EC 2.7.12.2]
* MAPK1 (101430570): mitogen-activated protein kinase 1 [K04371; EC 2.7.11.24]
* MAPK3 (101435742): mitogen-activated protein kinase 3 [K04371; EC 2.7.11.24]
* FOS (101431782): proto-oncogene c-Fos [K04379]
* IL1A (101441434): interleukin-1 alpha isoform X1 [K04383]
* IL1R1 (101447218): interleukin-1 receptor type 1 isoform X1 [K04386]
* TGFBR2 (101430016): TGF-beta receptor type-2 [K04388; EC 2.7.11.30]
* RAC1 (101421086): LOW QUALITY PROTEIN: ras-related C3 botulinum toxin substrate 1 [K04392]
* TAB1 (101412966): TGF-beta-activated kinase 1 and MAP3K7-binding protein 1 isoform X1 [K04403]
* TAB2 (101447376): TGF-beta-activated kinase 1 and MAP3K7-binding protein 2 isoform X1 [K04404]
* MAP3K7 (101416090): mitogen-activated protein kinase kinase kinase 7 isoform X1 [K04427; EC 2.7.11.25]
* MAP2K7 (101420451): dual specificity mitogen-activated protein kinase kinase 7 isoform X1 [K04431; EC 2.7.12.2]
* MAP2K6 (101431376): dual specificity mitogen-activated protein kinase kinase 6 [K04433; EC 2.7.12.2]
* MAPK10 (101416102): mitogen-activated protein kinase 10 isoform X1 [K04440; EC 2.7.11.24]
* MAPK8 (101421932): mitogen-activated protein kinase 8 isoform X1 [K04440; EC 2.7.11.24]
* MAPK9 (101423710): mitogen-activated protein kinase 9 [K04440; EC 2.7.11.24]
* MAPK12 (101415496): mitogen-activated protein kinase 12 isoform X2 [K04441; EC 2.7.11.24]
* MAPK11 (101416217): mitogen-activated protein kinase 11 isoform X1 [K04441; EC 2.7.11.24]
* MAPK14 (101425795): mitogen-activated protein kinase 14 isoform X1 [K04441; EC 2.7.11.24]
* MAPK13 (101426841): mitogen-activated protein kinase 13 isoform X2 [K04441; EC 2.7.11.24]
* NFATC1 (101427882): LOW QUALITY PROTEIN: nuclear factor of activated T-cells, cytoplasmic 1 [K04446]
* JUN (101412001): transcription factor AP-1 [K04448]
* AKT2 (101419022): RAC-beta serine/threonine-protein kinase isoform X1 [K04456; EC 2.7.11.1]
* AKT3 (101428799): RAC-gamma serine/threonine-protein kinase isoform X1 [K04456; EC 2.7.11.1]
* AKT1 (101445813): RAC-alpha serine/threonine-protein kinase [K04456; EC 2.7.11.1]
* MAP3K14 (101428001): mitogen-activated protein kinase kinase kinase 14 [K04466; EC 2.7.11.25]
* CHUK (101429772): inhibitor of nuclear factor kappa-B kinase subunit alpha isoform X1 [K04467; EC 2.7.11.10]
* NFKB2 (101413963): nuclear factor NF-kappa-B p100 subunit [K04469]
* FOSL1 (101425368): LOW QUALITY PROTEIN: fos-related antigen 1 [K04502]
* IL1B (101445167): interleukin-1 beta [K04519]
* CALCR (101415393): calcitonin receptor [K04576]
* TGFBR1 (101411588): TGF-beta receptor type-1 [K04674; EC 2.7.11.30]
* IFNG (101422877): interferon gamma [K04687]
* IRF9 (101445939): interferon regulatory factor 9 [K04693]
* SOCS1 (101419050): suppressor of cytokine signaling 1 [K04694]
* SOCS3 (101441447): suppressor of cytokine signaling 3 [K04696]
* NFKBIA (101412730): LOW QUALITY PROTEIN: NF-kappa-B inhibitor alpha [K04734]
* RELA (101417885): transcription factor p65 [K04735]
* ITPR1 (101429543): inositol 1,4,5-trisphosphate receptor type 1 [K04958]
* ITPR2 (101423325): inositol 1,4,5-trisphosphate receptor type 2 [K04959]
* ITPR3 (101425999): inositol 1,4,5-trisphosphate receptor type 3 [K04960]
* CSF1R (101446468): macrophage colony-stimulating factor 1 receptor [K05090; EC 2.7.10.1]
* IFNAR1 (101425952): interferon alpha/beta receptor 1 [K05130]
* IFNAR2 (101426836): interferon alpha/beta receptor 2 isoform X1 [K05131]
* IFNGR1 (101416634): interferon gamma receptor 1 [K05132]
* IFNGR2 (101425494): interferon gamma receptor 2 [K05133]
* TNFRSF11A (101416909): tumor necrosis factor receptor superfamily member 11A isoform X1 [K05147]
* TNFRSF11B (101426145): tumor necrosis factor receptor superfamily member 11B [K05148]
* IFNB1 (101410923): interferon beta [K05415]
* CSF1 (101433349): macrophage colony-stimulating factor 1 isoform X1 [K05453]
* TNFSF11 (101429635): tumor necrosis factor ligand superfamily member 11 [K05473]
* FYN (101414233): tyrosine-protein kinase Fyn isoform X1 [K05703; EC 2.7.10.2]
* ATP2A2 (101417556): sarcoplasmic/endoplasmic reticulum calcium ATPase 2 [K05853; EC 7.2.2.10]
* ATP2A1 (101420660): sarcoplasmic/endoplasmic reticulum calcium ATPase 1 [K05853; EC 7.2.2.10]
* ATP2A3 (101441300): sarcoplasmic/endoplasmic reticulum calcium ATPase 3 [K05853; EC 7.2.2.10]
* SYK (101438211): tyrosine-protein kinase SYK isoform X2 [K05855; EC 2.7.10.2]
* LCK (101445129): tyrosine-protein kinase Lck [K05856; EC 2.7.10.2]
* PLCG2 (101428386): LOW QUALITY PROTEIN: 1-phosphatidylinositol 4,5-bisphosphate phosphodiesterase gamma-2 [K05859; EC 3.1.4.11]
* CAMK4 (101428221): LOW QUALITY PROTEIN: calcium/calmodulin-dependent protein kinase type IV [K05869; EC 2.7.11.17]
* CREB1 (101434860): cyclic AMP-responsive element-binding protein 1 [K05870]
* PPP3R2 (101440970): calcineurin subunit B type 2 [K06268]
* 101413806: uncharacterized protein LOC101413806 isoform X2 [K06463]
* ITGB3 (101436471): integrin beta-3 [K06493]
* FCGR1A (101427594): high affinity immunoglobulin gamma Fc receptor I-like [K06498]
* 101413127: LOW QUALITY PROTEIN: leukocyte immunoglobulin-like receptor subfamily B member 3 [K06512]
* 101418535: leukocyte immunoglobulin-like receptor subfamily B member 4 isoform X2 [K06512]
* 101420301: leukocyte immunoglobulin-like receptor subfamily A member 6 [K06512]
* 101425131: leukocyte immunoglobulin-like receptor subfamily A member 6 [K06512]
* 101426867: leukocyte immunoglobulin-like receptor subfamily A member 6 isoform X1 [K06512]
* 101435306: leukocyte immunoglobulin-like receptor subfamily B member 3 isoform X1 [K06512]
* 101445048: LOW QUALITY PROTEIN: leukocyte immunoglobulin-like receptor subfamily A member 6 [K06512]
* 101446472: leukocyte immunoglobulin-like receptor subfamily A member 4 isoform X1 [K06512]
* 101446835: leukocyte immunoglobulin-like receptor subfamily A member 6 [K06512]
* 105744211: leukocyte immunoglobulin-like receptor subfamily A member 6 isoform X2 [K06512]
* 101419820: LOW QUALITY PROTEIN: signal-regulatory protein beta-1-like [K06551]
* IKBKB (101411204): inhibitor of nuclear factor kappa-B kinase subunit beta isoform X1 [K07209; EC 2.7.11.10]
* IKBKG (101439489): NF-kappa-B essential modulator isoform X1 [K07210]
* LCP2 (101429344): lymphocyte cytosolic protein 2 isoform X2 [K07361]
* TEC (101411994): tyrosine-protein kinase Tec isoform X2 [K07364; EC 2.7.10.2]
* BTK (101426005): tyrosine-protein kinase BTK [K07370; EC 2.7.10.2]
* BLNK (101442155): B-cell linker protein [K07371]
* TYROBP (101421425): TYRO protein tyrosine kinase-binding protein isoform X1 [K07992]
* NCF2 (101439361): neutrophil cytosol factor 2 [K08010]
* NCF1 (101422303): neutrophil cytosol factor 1-like [K08011]
* NCF4 (101422829): neutrophil cytosol factor 4 [K08012]
* GAB2 (101439429): GRB2-associated-binding protein 2 [K08091]
* PPARG (101418117): peroxisome proliferator-activated receptor gamma isoform X1 [K08530]
* CYLD (101443433): ubiquitin carboxyl-terminal hydrolase CYLD isoform X1 [K08601; EC 3.4.19.12]
* JUNB (101430214): transcription factor jun-B [K09028]
* FOSB (101444157): protein fosB isoform X1 [K09029]
* RELB (101423520): transcription factor RelB [K09253]
* SPI1 (101434857): transcription factor PU.1 isoform X1 [K09438]
* MITF (101442813): microphthalmia-associated transcription factor isoform X1 [K09455]
* JAK1 (101432776): LOW QUALITY PROTEIN: tyrosine-protein kinase JAK1 [K11217; EC 2.7.10.2]
* TYK2 (101428688): LOW QUALITY PROTEIN: non-receptor tyrosine-protein kinase TYK2 [K11219; EC 2.7.10.2]
* STAT1 (101436399): signal transducer and activator of transcription 1-alpha/beta [K11220]
* STAT2 (101423495): signal transducer and activator of transcription 2 [K11221]
* FCGR2B (101417741): low affinity immunoglobulin gamma Fc region receptor II-b [K12560]
* TGFB1 (101437737): transforming growth factor beta-1 [K13375]
* TGFB2 (101444912): transforming growth factor beta-2 isoform X1 [K13376]
* OSCAR (101441715): osteoclast-associated immunoglobulin-like receptor [K14377]
* TREM2 (101436461): triggering receptor expressed on myeloid cells 2 [K14378]
* ACP5 (101430039): tartrate-resistant acid phosphatase type 5 [K14379; EC 3.1.3.2]
* FHL2 (101434112): four and a half LIM domains protein 2 [K14380]
* SQSTM1 (101413958): sequestosome-1 isoform X1 [K14381]
* NFATC2 (101417008): nuclear factor of activated T-cells, cytoplasmic 2 isoform X1 [K17332]
* TMEM64 (101446063): transmembrane protein 64 [K26770]

The pathway described above: Osteoclast differentiation - Dasypus novemcinctus (nine-banded armadillo)
KEGG pathway dnm04380
Class: Organismal Systems > Development and regeneration
